A KEGG organism pathway
Organism: Brucella anthropi OAB (Prokaryotes > Bacteria > Alphaproteobacteria > Brucella)
Derived from the reference map by orthology, which does not show that the pathway is active here.

Reactions
* 1D-myo-Inositol 3-phosphate => myo-Inositol. 1D-myo-Inositol 3-phosphate + H2O <=> myo-Inositol + Orthophosphate (R01187, EC 3.1.3.25). Catalysed by myo-inositol-1(or 4)-monophosphatase: DR92_2649, DR92_3460, suhB (DR92_758).
* Inositol 1-phosphate => myo-Inositol. Inositol 1-phosphate + H2O <=> myo-Inositol + Orthophosphate (R01185, EC 3.1.3.25). Catalysed by myo-inositol-1(or 4)-monophosphatase: DR92_2649, DR92_3460, suhB.
* myo-Inositol <=> 2,4,6/3,5-Pentahydroxycyclohexanone. myo-Inositol + NAD+ <=> 2,4,6/3,5-Pentahydroxycyclohexanone + NADH + H+ (R01183, EC 1.1.1.18). Catalysed by myo-inositol 2-dehydrogenase / D-chiro-inositol 1-dehydrogenase: idhA (DR92_2656).
* 2,4,6/3,5-Pentahydroxycyclohexanone <=> 3D-3,5/4-Trihydroxycyclohexane-1,2-dione. 2,4,6/3,5-Pentahydroxycyclohexanone <=> 3D-3,5/4-Trihydroxycyclohexane-1,2-dione + H2O (R02782, EC 4.2.1.44). Catalysed by inosose dehydratase: DR92_2652.
* 3D-3,5/4-Trihydroxycyclohexane-1,2-dione => 5-Deoxy-D-glucuronate. 3D-3,5/4-Trihydroxycyclohexane-1,2-dione + H2O <=> 5-Deoxy-D-glucuronate (R08603, EC 3.7.1.22). Catalysed by 3D-(3,5/4)-trihydroxycyclohexane-1,2-dione acylhydrolase (decyclizing): DR92_2653.
* 5-Deoxy-D-glucuronate <=> 2-Deoxy-5-keto-D-gluconic acid (R08503, EC 5.3.1.30). Catalysed by 5-deoxy-glucuronate isomerase: DR92_2651.
* 2-Deoxy-5-keto-D-gluconic acid => 2-Deoxy-5-keto-D-gluconic acid 6-phosphate. 2-Deoxy-5-keto-D-gluconic acid + ATP <=> 2-Deoxy-5-keto-D-gluconic acid 6-phosphate + ADP (R05661, EC 2.7.1.92). Catalysed by 5-dehydro-2-deoxygluconokinase: DR92_2654.
* 3-Oxopropanoate => Acetyl-CoA. 3-Oxopropanoate + CoA + NAD+ <=> Acetyl-CoA + CO2 + NADH + H+ (R00705, EC 1.2.1.18, 1.2.1.27). Catalysed by malonate-semialdehyde dehydrogenase (acetylating) / methylmalonate-semialdehyde dehydrogenase: mmsA (DR92_618).
* 3-Oxopropanoate => Acetyl-CoA. 3-Oxopropanoate + CoA + NADP+ <=> Acetyl-CoA + CO2 + NADPH + H+ (R00706, EC 1.2.1.18). Catalysed by malonate-semialdehyde dehydrogenase (acetylating) / methylmalonate-semialdehyde dehydrogenase: mmsA.
* Glycerone phosphate => D-Glyceraldehyde 3-phosphate. D-Glyceraldehyde 3-phosphate <=> Glycerone phosphate (R01015, EC 5.3.1.1). Catalysed by triosephosphate isomerase (TIM): tpiA (DR92_1543).
* myo-Inositol 4-phosphate => myo-Inositol. myo-Inositol 4-phosphate + H2O <=> myo-Inositol + Orthophosphate (R01186, EC 3.1.3.25). Catalysed by myo-inositol-1(or 4)-monophosphatase: DR92_2649, DR92_3460, suhB.
* 1D-chiro-Inositol <=> 1-Keto-D-chiro-inositol. 1D-chiro-Inositol + NAD+ <=> 1-Keto-D-chiro-inositol + NADH + H+ (R09951, EC 1.1.1.369). Catalysed by myo-inositol 2-dehydrogenase / D-chiro-inositol 1-dehydrogenase: idhA.

This pathway is Inositol phosphate metabolism - Brucella anthropi OAB.
KEGG pathway oah00562
Class: Metabolism > Carbohydrate metabolism
